Amino acid metabolism > biosynthesis > glutamate family > histidine > histidinol dehydrogenase
Citrus clementina, MapMan bin assignment (PLAZA 5.0)

Identifier: 4.1.1.2.9
Parent bin: Amino acid metabolism > biosynthesis > glutamate family > histidine

Genes assigned to this bin (1):
- LOC18051763 (histidinol dehydrogenase, chloroplastic)
